One subsystem of EMBL GEMs Planomicrobium glaciei CGMCC 1 6846, a genome-scale metabolic model of Planomicrobium glaciei CGMCC 1 6846: 8 reactions and 10 genes.
The model file names no subsystems; reactions are grouped by the subsystem or pathway that their identifiers have in BiGG, VMH, KEGG or MetaCyc, so a group may be only a fragment of its pathway.

reaction | equation | compartment | EC | gene rule | PMID
Allantoate amidinohydrolase  reversible | Allantoate + H2O <=> (-)-Ureidoglycolate + Urea | cytosol | 3.5.3.4 | - | -
Histidinol-phosphatase | H2O + L-Histidinol phosphate => L-Histidinol + Phosphate | cytosol | 3.1.3.15 | WP_074510602.1 | -
Histidinol dehydrogenase | H2O + L-Histidinol + 2 NAD+ => 3 H+ + L-Histidine + 2 NADH | cytosol | 1.1.1.23 | WP_074510141.1 or WP_074511042.1 | -
1-(5-phosphoribosyl)-5-[(5-phosphoribosylamino)methylideneamino)imidazole-4-carboxamide isomerase | 1-(5-Phosphoribosyl)-5-[(5-phosphoribosylamino)methylideneamino]imidazole-4-carboxamide <=> 5-[(5-phospho-1-deoxyribulos-1-ylamino)methylideneamino]-1-(5-phosphoribosyl)imidazole-4-carboxamide | cytosol | 5.3.1.16 | WP_036808141.1 | -
Imidazole-glycerol-3-phosphate synthase | L-Glutamine + 5-[(5-phospho-1-deoxyribulos-1-ylamino)methylideneamino]-1-(5-phosphoribosyl)imidazole-4-carboxamide => 5-Amino-1-(5-Phospho-D-ribosyl)imidazole-4-carboxamide + D-erythro-1-(Imidazol-4-yl)glycerol 3-phosphate + L-Glutamate + H+ | cytosol | 4.1.3.- | WP_074510454.1 or (WP_074510142.1 and WP_074510542.1) or (WP_074510454.1 and WP_074510542.1) | -
Phosphoribosylpyrophosphate synthetase | ATP + Alpha-D-Ribose 5-phosphate <=> AMP + H+ + 5-Phospho-alpha-D-ribose 1-diphosphate | cytosol | 2.7.6.1 | WP_036802134.1 | -
ATP phosphoribosyltransferase | ATP + 5-Phospho-alpha-D-ribose 1-diphosphate => Diphosphate + 1-(5-Phosphoribosyl)-ATP | cytosol | 2.4.2.17 | WP_036808129.1 | -
Phosphoribosyl-ATP pyrophosphatase | H2O + 1-(5-Phosphoribosyl)-ATP => H+ + Diphosphate + 1-(5-Phosphoribosyl)-AMP | cytosol | 3.6.1.31 | WP_036808147.1 | -

Subsystem: Histidine metabolism